A KEGG organism pathway
Organism: Cloacibacillus porcorum (Prokaryotes > Bacteria > Synergistota > Cloacibacillus)
The steps and any description are KEGG's general ones. This genome's genes are matched to them by orthology.

[Reactions]
* L-Tyrosine <=> 3-(4-Hydroxyphenyl)pyruvate. L-Tyrosine + 2-Oxoglutarate <=> 3-(4-Hydroxyphenyl)pyruvate + L-Glutamate (R00734, EC 2.6.1.1, 2.6.1.9). Catalysed by aspartate aminotransferase: BED41_10895; histidinol-phosphate aminotransferase: BED41_14820.
* Prephenate => 3-(4-Hydroxyphenyl)pyruvate. Prephenate + NAD+ <=> 3-(4-Hydroxyphenyl)pyruvate + CO2 + NADH + H+ (R01728, EC 1.3.1.12). Catalysed by prephenate dehydrogenase: BED41_05460.

[Compounds on the reference map, across all species]
L-Tyrosine; L-Proline; Prephenate; 3-(4-Hydroxyphenyl)pyruvate; Coumermycin A1; Novobiocin; Clorobiocin; 3-Dimethylallyl-4-hydroxyphenylpyruvate; 3-Dimethylallyl-4-hydroxymandelic acid; 3-Dimethylallyl-4-hydroxybenzoate; 3-Dimethylallyl-4-hydroxybenzaldehyde; 3-Dimethylallyl-beta-hydroxy-L-tyrosyl-[pcp]; L-Tyrosyl-[pcp]; beta-Hydroxy-L-tyrosyl-[pcp]; beta-Keto-L-tyrosyl-[pcp]; 2-Hydroxy-beta-keto-L-tyrosyl-[pcp]; 3-Amino-4,7-dihydroxycoumarin; 3-Amino-4,7-dihydroxy-8-chlorocoumarin; L-Prolyl-[pcp]; Chlorobiocic acid; Novclobiocin 105; Novclobiocin 104; Novobiocic acid; Demethyldecarbamoylnovobiocin; Decarbamoylnovobiocin; 3-Methylpyrrole-2,4-dicarboxylic acid; Coumermic acid; Coumermycin D; dTDP-5-dimethyl-L-lyxose; Pyrrole-2-carbonyl-[pcp]; 8-Demethylnovobiocic acid; 5-[[(4,7-Dihydroxy-2-oxo-2H-1-benzopyran-3-yl)amino]carbonyl]-4-methyl-1H-pyrrole-3-carboxylate

The pathway described above: Novobiocin biosynthesis - Cloacibacillus porcorum
KEGG pathway cpor00401
Class: Metabolism > Biosynthesis of other secondary metabolites

[Related pathways]
* Arginine and proline metabolism; Phenylalanine, tyrosine and tryptophan biosynthesis; Polyketide sugar unit biosynthesis
